# Gcnt7
Organism: Rattus norvegicus (translated from human by orthology)
Evidence: text mining, prediction, high-throughput screens or automatic expansion of pathway diagrams; not curated as such by hand
Identifier: D3ZBX5

Text-mined or predicted regulation:
1. Transcription factors without a cited paper, each regulates transcription of Gcnt7: A0A8I5ZMQ8, Foxa1, Mitf, Prdm14 [PAZAR, DoRothEA confidence D]